IMP biosynthesis via de novo pathway in Pseudomonas spelaei

Class: Purine metabolism. Proteins placed by automatic annotation (unreviewed entries).

Sub-pathway: IMP from 5-formamido-1-(5-phospho-D-ribosyl)imidazole-4-carboxamide
Step 1 of 1: IMP cyclohydrolase (EC 3.5.4.10); phosphoribosylaminoimidazolecarboxamide formyltransferase (EC 2.1.2.3). Genes: purH (GNF76_20175, A0A6I3W8Y7)
  IMP + H2O = 5-formamido-1-(5-phospho-D-ribosyl)imidazole-4-carboxamide [RHEA:18445]
  (6R)-10-formyltetrahydrofolate + 5-amino-1-(5-phospho-beta-D-ribosyl)imidazole-4-carboxamide = 5-formamido-1-(5-phospho-D-ribosyl)imidazole-4-carboxamide + (6S)-5,6,7,8-tetrahydrofolate [RHEA:22192]

Sub-pathway: N(1)-(5-phospho-D-ribosyl)glycinamide from 5-phospho-alpha-D-ribose 1-diphosphate
Step 1 of 2: amidophosphoribosyltransferase (EC 2.4.2.14). Genes: purF (GNF76_25830, A0A6I3WIZ9)
  5-phospho-beta-D-ribosylamine + L-glutamate + diphosphate = 5-phospho-alpha-D-ribose 1-diphosphate + L-glutamine + H2O [RHEA:14905]
Step 2 of 2: phosphoribosylamine--glycine ligase (EC 6.3.4.13). Genes: purD (GNF76_20180, A0A6I3WK20)
  5-phospho-beta-D-ribosylamine + glycine + ATP = N(1)-(5-phospho-beta-D-ribosyl)glycinamide + ADP + phosphate + H(+) [RHEA:17453]

Sub-pathway: N(2)-formyl-N(1)-(5-phospho-D-ribosyl)glycinamide from N(1)-(5-phospho-D-ribosyl)glycinamide (10-formyl THF route)
Step 1 of 1: phosphoribosylglycinamide formyltransferase 1 (EC 2.1.2.2). Genes: purN (GNF76_11935, A0A6I3WCK0)
  N(1)-(5-phospho-beta-D-ribosyl)glycinamide + (6R)-10-formyltetrahydrofolate = N(2)-formyl-N(1)-(5-phospho-beta-D-ribosyl)glycinamide + (6S)-5,6,7,8-tetrahydrofolate + H(+) [RHEA:15053]

Sub-pathway: N(2)-formyl-N(1)-(5-phospho-D-ribosyl)glycinamide from N(1)-(5-phospho-D-ribosyl)glycinamide (formate route)
Step 1 of 1: phosphoribosylglycinamide formyltransferase 2 (EC 6.3.1.21). Genes: purT (GNF76_02920, A0A6I3VY07)
  N(1)-(5-phospho-beta-D-ribosyl)glycinamide + formate + ATP = N(2)-formyl-N(1)-(5-phospho-beta-D-ribosyl)glycinamide + ADP + phosphate + H(+) [RHEA:24829]

Sub-pathway: 5-amino-1-(5-phospho-D-ribosyl)imidazole from N(2)-formyl-N(1)-(5-phospho-D-ribosyl)glycinamide
Step 1 of 2: phosphoribosylformylglycinamidine synthase (EC 6.3.5.3). Genes: purL (GNF76_02990, A0A6I3W5K5)
  N(2)-formyl-N(1)-(5-phospho-beta-D-ribosyl)glycinamide + L-glutamine + ATP + H2O = 2-formamido-N(1)-(5-O-phospho-beta-D-ribosyl)acetamidine + L-glutamate + ADP + phosphate + H(+) [RHEA:17129]
Step 2 of 2: phosphoribosylformylglycinamidine cyclo-ligase (EC 6.3.3.1). Genes: purM (GNF76_11930, A0A6I3WCZ8)
  2-formamido-N(1)-(5-O-phospho-beta-D-ribosyl)acetamidine + ATP = 5-amino-1-(5-phospho-beta-D-ribosyl)imidazole + ADP + phosphate + H(+) [RHEA:23032]

Sub-pathway: 5-amino-1-(5-phospho-D-ribosyl)imidazole-4-carboxylate from 5-amino-1-(5-phospho-D-ribosyl)imidazole (N5-CAIR route)
Step 1 of 2: 5-(carboxyamino)imidazole ribonucleotide synthase (EC 6.3.4.18). Genes: purK (GNF76_06695, A0A6I3W1L2)
  5-amino-1-(5-phospho-beta-D-ribosyl)imidazole + hydrogencarbonate + ATP = 5-carboxyamino-1-(5-phospho-D-ribosyl)imidazole + ADP + phosphate + 2 H(+) [RHEA:19317]
Step 2 of 2: 5-(carboxyamino)imidazole ribonucleotide mutase (EC 5.4.99.18). Genes: purE (GNF76_06690, A0A6I3WBE5)
  5-carboxyamino-1-(5-phospho-D-ribosyl)imidazole + H(+) = 5-amino-1-(5-phospho-D-ribosyl)imidazole-4-carboxylate [RHEA:13193]

Sub-pathway: 5-amino-1-(5-phospho-D-ribosyl)imidazole-4-carboxamide from 5-amino-1-(5-phospho-D-ribosyl)imidazole-4-carboxylate
Step 1 of 2: phosphoribosylaminoimidazolesuccinocarboxamide synthase (EC 6.3.2.6). Genes: purC (GNF76_20630, A0A6I3WFR8)
  5-amino-1-(5-phospho-D-ribosyl)imidazole-4-carboxylate + L-aspartate + ATP = (2S)-2-[5-amino-1-(5-phospho-beta-D-ribosyl)imidazole-4-carboxamido]succinate + ADP + phosphate + 2 H(+) [RHEA:22628]
Step 2 of 2: adenylosuccinate lyase (EC 4.3.2.2). Genes: purB (GNF76_15340, A0A6I3W7X9)
  (2S)-2-[5-amino-1-(5-phospho-beta-D-ribosyl)imidazole-4-carboxamido]succinate = 5-amino-1-(5-phospho-beta-D-ribosyl)imidazole-4-carboxamide + fumarate [RHEA:23920]
  N(6)-(1,2-dicarboxyethyl)-AMP = fumarate + AMP [RHEA:16853]

Sub-pathway: formate from 10-formyl-5,6,7,8-tetrahydrofolate
Step 1 of 1: formyltetrahydrofolate deformylase (EC 3.5.1.10). Genes: purU (GNF76_01280, A0A6I3VYC5), purU (GNF76_18245, A0A6I3W7P2)
  (6R)-10-formyltetrahydrofolate + H2O = (6S)-5,6,7,8-tetrahydrofolate + formate + H(+) [RHEA:19833]

Not placed at a step:
Member: 3-carboxy-cis,cis-muconate cycloisomerase (EC 5.5.1.2). Genes: purB (GNF76_25285, A0A6I3WK32)
  2-(carboxymethyl)-5-oxo-2,5-dihydro-2-furoate = 3-carboxy-cis,cis-muconate + H(+) [RHEA:23656]
